Organism: Lentzea jiangxiensis. Proteins placed by automatic annotation (unreviewed entries).

Sub-pathway: FMN from riboflavin (ATP route)
Step 1 of 1: riboflavin kinase (EC 2.7.1.26); FAD synthase (EC 2.7.7.2). Genes: SAMN05421507_1011181 (A0A1H0GF19)
  riboflavin + ATP = FMN + ADP + H(+) [RHEA:14357]
  FMN + ATP + H(+) = FAD + diphosphate [RHEA:17237]

Pathway: FMN biosynthesis (cofactor biosynthesis) in Lentzea jiangxiensis.
